MapMan bin: Protein homeostasis > ubiquitin-proteasome system > ubiquitin-fold protein deconjugation
Species: Zostera marina
Database: MapMan bin assignment (PLAZA 5.0)
Identifier: 19.2.3
Parent bin: Protein homeostasis > ubiquitin-proteasome system
Child terms with annotated genes: Protein homeostasis > ubiquitin-proteasome system > ubiquitin-fold protein deconjugation > ubiquitin deconjugation (39); Protein homeostasis > ubiquitin-proteasome system > ubiquitin-fold protein deconjugation > SUMO deconjugation (8); Protein homeostasis > ubiquitin-proteasome system > ubiquitin-fold protein deconjugation > RUB deconjugation (12); Protein homeostasis > ubiquitin-proteasome system > ubiquitin-fold protein deconjugation > UFM deconjugation (1)

Protein homeostasis > ubiquitin-proteasome system > ubiquitin-fold protein deconjugation > ubiquitin deconjugation (39):
Zosma06g29470, Zosma03g34080, Zosma01g10150, Zosma06g11350, Zosma02g00170, Zosma04g06340, Zosma02g00200, Zosma03g13400, Zosma01g39650, Zosma06g25230, Zosma05g17830, Zosma05g27010, Zosma04g01490, Zosma03g26560, Zosma02g14850, Zosma01g07400, Zosma01g42210, Zosma04g18900, Zosma03g09470, Zosma01g32530, Zosma04g23550, Zosma04g00580, Zosma06g30480, Zosma05g27670, Zosma05g07910,
Zosma06g30490, Zosma03g27640, Zosma02g15270, Zosma01g21150, Zosma05g15530, Zosma01g24590, Zosma05g31750, Zosma01g18400, Zosma06g27960, Zosma03g34580, Zosma04g01530, Zosma01g07240, Zosma03g22740, Zosma06g04420

Protein homeostasis > ubiquitin-proteasome system > ubiquitin-fold protein deconjugation > SUMO deconjugation (8):
- Zosma06g07230
- Zosma01g34970
- Zosma05g27520
- Zosma03g15460
- Zosma02g02970
- Zosma05g22520
- Zosma06g00390
- Zosma02g18390

Protein homeostasis > ubiquitin-proteasome system > ubiquitin-fold protein deconjugation > RUB deconjugation (12):
Zosma01g00150, Zosma02g01110, Zosma02g05070, Zosma02g14990, Zosma02g15270, Zosma03g08740, Zosma03g19520, Zosma03g21610, Zosma03g21620, Zosma03g30080, Zosma05g31750, Zosma06g29470

Protein homeostasis > ubiquitin-proteasome system > ubiquitin-fold protein deconjugation > UFM deconjugation (1):
Zosma04g00760
